Alginate biosynthesis in Eubacterium uniforme

Class: Glycan biosynthesis. Proteins placed by automatic annotation (unreviewed entries).

Other members. Genes: SAMN02745111_02310 (A0A1T4W4P2)
